A KEGG organism pathway
Organism: Paenarthrobacter ilicis (Prokaryotes > Bacteria > Actinomycetota > Paenarthrobacter)
The steps and any description are KEGG's general ones. This genome's genes are matched to them by orthology.
Only part of this genome's gene assignments is listed here.

Reactions
* Ammonia => L-Glutamine. ATP + L-Glutamate + Ammonia <=> ADP + Orthophosphate + L-Glutamine (R00253, EC 6.3.1.2). Catalysed by glutamine synthetase: glnA (GMCHHGAN_001514).
* L-Glutamate <=> Ammonia. L-Glutamate + NADP+ + H2O <=> 2-Oxoglutarate + Ammonia + NADPH + H+ (R00248, EC 1.4.1.13, 1.4.1.4). Catalysed by glutamate dehydrogenase (NADP+): gdhA (GMCHHGAN_002977); glutamate synthase (NADPH) large chain: gltB (GMCHHGAN_001661).
* L-Glutamine => L-Glutamate. 2 L-Glutamate + NADP+ <=> L-Glutamine + 2-Oxoglutarate + NADPH + H+ (R00114, EC 1.4.1.13). Catalysed by glutamate synthase (NADPH) large chain: gltB.

The pathway described above: Nitrogen metabolism - Paenarthrobacter ilicis
KEGG pathway pil00910
Class: Metabolism > Energy metabolism
